L-proline degradation into L-glutamate in Paenibacillus silvestris

Class: Amino-acid degradation. Proteins placed by automatic annotation (unreviewed entries).

Sub-pathway: L-glutamate from L-proline
Step 1 of 2: proline dehydrogenase (EC 1.5.5.2). Genes: GQF01_08045 (A0A6L8UV45)
  L-proline + a quinone = (S)-1-pyrroline-5-carboxylate + a quinol + H(+) [RHEA:23784]
